# RNA biosynthesis > RNA polymerase II-dependent transcription > transcription co-activation > SAGA complex > SPT recruitment module > component HAF/TAF1

Organism: Secale cereale
Source: MapMan bin assignment (PLAZA 5.0)

Genes assigned to this bin (4):
GWHGASIY033031, GWHGASIY035873, GWHGASIY035865, GWHGASIY035875

Identifier: 15.3.4.3.3.4
Parent bin: RNA biosynthesis > RNA polymerase II-dependent transcription > transcription co-activation > SAGA complex > SPT recruitment module
